Organism: Trichomonas vaginalis G3. Proteins placed by automatic annotation (unreviewed entries).

Other members. Genes: TVAG_495540 (A2DVJ7), TVAG_116230 (A2EXQ9)

Pathway: dimethylallyl diphosphate biosynthesis (isoprenoid biosynthesis) in Trichomonas vaginalis G3.
